A KEGG organism pathway
Organism: Mycoplasmoides genitalium G37 (Prokaryotes > Bacteria > Mycoplasmatota > Mycoplasmoides)
The steps and any description are KEGG's general ones. This genome's genes are matched to them by orthology.

Reaction sequence 1
Step 1: Glycerone phosphate <=> D-Glyceraldehyde 3-phosphate. D-Glyceraldehyde 3-phosphate <=> Glycerone phosphate (R01015, EC 5.3.1.1). Catalysed by triosephosphate isomerase (TIM): tpiA (MG_431).
Step 2: D-Glyceraldehyde 3-phosphate <=> 3-Phospho-D-glyceroyl phosphate. D-Glyceraldehyde 3-phosphate + Orthophosphate + NAD+ <=> 3-Phospho-D-glyceroyl phosphate + NADH + H+ (R01061, EC 1.2.1.12). Catalysed by glyceraldehyde 3-phosphate dehydrogenase (phosphorylating): gap (MG_301).
Step 3: 3-Phospho-D-glyceroyl phosphate <=> 3-Phospho-D-glycerate. ATP + 3-Phospho-D-glycerate <=> ADP + 3-Phospho-D-glyceroyl phosphate (R01512, EC 2.7.2.3). Catalysed by phosphoglycerate kinase: pgk (MG_300).
Step 4: 3-Phospho-D-glycerate <=> 2-Phospho-D-glycerate. 2-Phospho-D-glycerate <=> 3-Phospho-D-glycerate (R01518, EC 5.4.2.12). Catalysed by 2,3-bisphosphoglycerate-independent phosphoglycerate mutase: gpmI (MG_430).
Step 5: 2-Phospho-D-glycerate <=> Phosphoenolpyruvate. 2-Phospho-D-glycerate <=> Phosphoenolpyruvate + H2O (R00658, EC 4.2.1.11). Catalysed by enolase 1/2/3: eno (MG_407).
Step 6: Phosphoenolpyruvate => Pyruvate. ATP + Pyruvate <=> ADP + Phosphoenolpyruvate (R00200, EC 2.7.1.40). Catalysed by pyruvate kinase: pyk (MG_216).

Reaction sequence 2
Step 1: Pyruvate + Thiamin diphosphate => 2-(alpha-Hydroxyethyl)thiamine diphosphate. Pyruvate + Thiamin diphosphate <=> 2-(alpha-Hydroxyethyl)thiamine diphosphate + CO2 (R00014, EC 1.2.4.1). Catalysed by pyruvate dehydrogenase E1 component subunit alpha: pdhA (MG_274); pyruvate dehydrogenase E1 component subunit beta: pdhB (MG_273).
Step 2: 2-(alpha-Hydroxyethyl)thiamine diphosphate + Enzyme N6-(lipoyl)lysine <=> [Dihydrolipoyllysine-residue acetyltransferase] S-acetyldihydrolipoyllysine + Thiamin diphosphate (R03270, EC 1.2.4.1). Catalysed by pyruvate dehydrogenase E1 component subunit alpha: pdhA; pyruvate dehydrogenase E1 component subunit beta: pdhB.
Step 3: [Dihydrolipoyllysine-residue acetyltransferase] S-acetyldihydrolipoyllysine <=> Acetyl-CoA + Enzyme N6-(dihydrolipoyl)lysine. Acetyl-CoA + Enzyme N6-(dihydrolipoyl)lysine <=> CoA + [Dihydrolipoyllysine-residue acetyltransferase] S-acetyldihydrolipoyllysine (R02569, EC 2.3.1.12). Catalysed by pyruvate dehydrogenase E2 component (dihydrolipoyllysine-residue acetyltransferase): pdhC (MG_272).
Alternative to steps 1-3: Pyruvate => Acetyl-CoA. Pyruvate + CoA + NAD+ <=> Acetyl-CoA + CO2 + NADH + H+ (R00209, EC 1.2.1.104). Catalysed by pyruvate dehydrogenase E1 component subunit alpha: pdhA; pyruvate dehydrogenase E1 component subunit beta: pdhB; dihydrolipoyl dehydrogenase: lpdA (MG_271); pyruvate dehydrogenase E2 component (dihydrolipoyllysine-residue acetyltransferase): pdhC.
Step 4: Enzyme N6-(dihydrolipoyl)lysine <=> Enzyme N6-(lipoyl)lysine. Enzyme N6-(dihydrolipoyl)lysine + NAD+ <=> Enzyme N6-(lipoyl)lysine + NADH + H+ (R07618, EC 1.8.1.4). Catalysed by dihydrolipoyl dehydrogenase: lpdA.

Reaction sequence 3 (genes listed for only part of it)
Step 1: alpha-D-Glucose => alpha-D-Glucose 6-phosphate. Reaction R01786 or R02189 or R09085. No gene is listed for this step.
Step 2: alpha-D-Glucose 6-phosphate <=> D-Fructose 6-phosphate (R13199, EC 5.3.1.9). Catalysed by glucose-6-phosphate isomerase: pgi (MG_111).
Step 3: D-Fructose 6-phosphate => D-Fructose 1,6-bisphosphate. ATP + D-Fructose 6-phosphate <=> ADP + D-Fructose 1,6-bisphosphate (R00756, EC 2.7.1.11). Catalysed by 6-phosphofructokinase 1: pfk (MG_215).
Step 4: D-Fructose 1,6-bisphosphate <=> Glycerone phosphate + D-Glyceraldehyde 3-phosphate (R01068, EC 4.1.2.13). Catalysed by fructose-bisphosphate aldolase, class II: fba (MG_023).
Step 5: Glycerone phosphate <=> D-Glyceraldehyde 3-phosphate. Reaction R01015 (tpiA), as in step 1 of reaction sequence 1.
Step 6: D-Glyceraldehyde 3-phosphate <=> 3-Phospho-D-glyceroyl phosphate. Reaction R01061 (gap), as in step 2 of reaction sequence 1.
Step 7: 3-Phospho-D-glyceroyl phosphate <=> 3-Phospho-D-glycerate. Reaction R01512 (pgk), as in step 3 of reaction sequence 1.
Step 8: 3-Phospho-D-glycerate <=> 2-Phospho-D-glycerate. Reaction R01518 (gpmI), as in step 4 of reaction sequence 1.
Step 9: 2-Phospho-D-glycerate <=> Phosphoenolpyruvate. Reaction R00658 (eno), as in step 5 of reaction sequence 1.
Step 10: Phosphoenolpyruvate => Pyruvate. Reaction R00200 (pyk), as in step 6 of reaction sequence 1.

Further reactions
alpha-D-Glucose 6-phosphate <=> beta-D-Glucose 6-phosphate (R02739, EC 5.3.1.9). Catalysed by glucose-6-phosphate isomerase: pgi.
alpha-D-Glucose 6-phosphate <=> beta-D-Fructose 6-phosphate (R02740, EC 5.3.1.9). Catalysed by glucose-6-phosphate isomerase: pgi.
(S)-Lactate <=> Pyruvate. (S)-Lactate + NAD+ <=> Pyruvate + NADH + H+ (R00703, EC 1.1.1.27). Catalysed by L-lactate dehydrogenase: ldh (MG_460).
D-Glucose => alpha-D-Glucose 6-phosphate. Protein N(pi)-phospho-L-histidine + D-Glucose <=> Protein histidine + alpha-D-Glucose 6-phosphate (R02738, EC 2.7.1.199). Catalysed by glucose PTS system EIICBA or EIICB component: ptsG (MG_069).

Name of this pathway: Glycolysis / Gluconeogenesis - Mycoplasmoides genitalium G37
KEGG pathway mge00010
Class: Metabolism > Carbohydrate metabolism

Glycolysis is the process of converting glucose into pyruvate and generating small amounts of ATP (energy) and NADH (reducing power). It is a central pathway that produces important precursor metabolites: six-carbon compounds of glucose-6P and fructose-6P and three-carbon compounds of glycerone-P, glyceraldehyde-3P, glycerate-3P, phosphoenolpyruvate, and pyruvate. Acetyl-CoA, another important precursor metabolite, is produced by oxidative decarboxylation of pyruvate. When the enzyme genes of this pathway are examined in completely sequenced genomes, the reaction steps of three-carbon compounds from glycerone-P to pyruvate form a conserved core module, which is found in almost all organisms and which sometimes contains operon structures in bacterial genomes. Gluconeogenesis is a synthesis pathway of glucose from noncarbohydrate precursors. It is essentially a reversal of glycolysis with minor variations of alternative paths.

Modules complete in this genome
Glycolysis, core module involving three-carbon compounds (M00002)
Pyruvate oxidation, pyruvate => acetyl-CoA (M00307)
